MapMan bin: Protein biosynthesis > organelle machinery > plastidial ribosome > plastidial ribosome-associated proteins > ribosome biogenesis factor (CRASS)
Species: Coffea canephora
Database: MapMan bin assignment (PLAZA 5.0)
Identifier: 17.7.2.3.3
Parent bin: Protein biosynthesis > organelle machinery > plastidial ribosome > plastidial ribosome-associated proteins

Genes assigned to this bin (1):
- Cc07_g02540
